A KEGG organism pathway
Organism: Burkholderia diffusa (Prokaryotes > Bacteria > Betaproteobacteria > Burkholderia)
Projected from a reference pathway through KEGG orthologs, so not all of it need apply to this organism.

Reaction sequence 1 (genes listed for only part of it):
1. L-Aspartate => 4-Phospho-L-aspartate. ATP + L-Aspartate <=> ADP + 4-Phospho-L-aspartate (R00480, EC 2.7.2.4). Catalysed by aspartate kinase: WI26_09900.
2. 4-Phospho-L-aspartate => L-Aspartate 4-semialdehyde. L-Aspartate 4-semialdehyde + Orthophosphate + NADP+ <=> 4-Phospho-L-aspartate + NADPH + H+ (R02291, EC 1.2.1.11). Catalysed by aspartate-semialdehyde dehydrogenase: WI26_18540.
3. L-Aspartate 4-semialdehyde <=> L-Homoserine. L-Homoserine + NAD+ <=> L-Aspartate 4-semialdehyde + NADH + H+ (R01773, EC 1.1.1.3). Catalysed by homoserine dehydrogenase: WI26_08785. Alternatively: L-Homoserine + NADP+ <=> L-Aspartate 4-semialdehyde + NADPH + H+ (R01775, EC 1.1.1.3). Catalysed by homoserine dehydrogenase: WI26_08785.
4. L-Homoserine <=> O-Succinyl-L-homoserine. Succinyl-CoA + L-Homoserine <=> CoA + O-Succinyl-L-homoserine (R01777, EC 2.3.1.46). Catalysed by homoserine O-acetyltransferase/O-succinyltransferase: metX (WI26_15010).
5. O-Succinyl-L-homoserine => L-Cystathionine. Reaction R03260. No gene is listed for this step.
6. From the product of step 3: L-Homoserine => O-Phospho-L-homoserine. Reaction R01771. No gene is listed for this step.
7. O-Phospho-L-homoserine => L-Cystathionine. Reaction R13363. No gene is listed for this step.
8. L-Cystathionine => L-Homocysteine. L-Cystathionine + H2O <=> L-Homocysteine + Ammonia + Pyruvate (R01286, EC 4.4.1.13). Catalysed by cysteine-S-conjugate beta-lyase: WI26_08425, WI26_23545.
9. L-Homocysteine => L-Methionine. 5-Methyltetrahydrofolate + L-Homocysteine <=> Tetrahydrofolate + L-Methionine (R00946, EC 2.1.1.13). Catalysed by 5-methyltetrahydrofolate--homocysteine methyltransferase: WI26_14070, WI26_14075. Alternatively: 5-Methyltetrahydropteroyltri-L-glutamate + L-Homocysteine <=> Tetrahydropteroyltri-L-glutamate + L-Methionine (R04405, EC 2.1.1.14). Catalysed by 5-methyltetrahydropteroyltriglutamate--homocysteine methyltransferase: WI26_25230.

Reaction sequence 2 (genes listed for only part of it):
1. L-Methionine => S-Adenosyl-L-methionine. Orthophosphate + Diphosphate + S-Adenosyl-L-methionine <=> ATP + L-Methionine + H2O (R00177, EC 2.5.1.6). Catalysed by S-adenosylmethionine synthetase: WI26_14920.
2. S-Adenosyl-L-methionine => S-Adenosyl-L-homocysteine. Reaction R04858. No gene is listed for this step.
3. S-Adenosyl-L-homocysteine => L-Homocysteine. S-Adenosyl-L-homocysteine + H2O <=> Adenosine + L-Homocysteine (R00192, EC 3.13.2.1). Catalysed by adenosylhomocysteinase: WI26_00950.
4. L-Serine + L-Homocysteine => L-Cystathionine. Reaction R01290. No gene is listed for this step.

Further reactions:
S-Adenosylmethioninamine => 5'-Methylthioadenosine. S-Adenosylmethioninamine + Putrescine <=> 5'-Methylthioadenosine + Spermidine (R01920, EC 2.5.1.16). Catalysed by spermidine synthase: WI26_02705, WI26_27825.
5'-Methylthioadenosine => 5-Methylthio-D-ribose. 5'-Methylthioadenosine + H2O <=> Adenine + 5-Methylthio-D-ribose (R01401, EC 3.2.2.9). Catalysed by adenosylhomocysteine nucleosidase: WI26_06515.
5'-Methylthioadenosine => S-Methyl-5-thio-D-ribose 1-phosphate. 5'-Methylthioadenosine + Orthophosphate <=> Adenine + S-Methyl-5-thio-D-ribose 1-phosphate (R01402, EC 2.4.2.28). Catalysed by purine-nucleoside/S-methyl-5'-thioadenosine phosphorylase / adenosine deaminase: WI26_08470.
4-Methylthio-2-oxobutanoic acid => L-Methionine. 4-Methylthio-2-oxobutanoic acid + L-Glutamate <=> L-Methionine + 2-Oxoglutarate (R07396, EC 2.6.1.57). Catalysed by aromatic-amino-acid transaminase: WI26_10345, WI26_10675, WI26_20330.
S-Adenosyl-L-homocysteine => S-Ribosyl-L-homocysteine. S-Adenosyl-L-homocysteine + H2O <=> S-Ribosyl-L-homocysteine + Adenine (R00194, EC 3.2.2.9). Catalysed by adenosylhomocysteine nucleosidase: WI26_06515.
L-Serine <=> O-Acetyl-L-serine. L-Serine + Acetyl-CoA <=> O-Acetyl-L-serine + CoA (R00586, EC 2.3.1.30). Catalysed by serine O-acetyltransferase: WI26_09945, WI26_15545.
Methanethiol => L-Methionine. O-Acetyl-L-homoserine + Methanethiol <=> L-Methionine + Acetate (R00651, EC 2.5.1.49). Catalysed by O-acetylhomoserine (thiol)-lyase: WI26_17355.
S-Adenosyl-L-methionine => N-Acyl-L-homoserine lactone + 5'-Methylthioadenosine. Acyl-[acyl-carrier protein] + S-Adenosyl-L-methionine <=> Acyl-carrier protein + 5'-Methylthioadenosine + N-Acyl-L-homoserine lactone (R08940, EC 2.3.1.184). Catalysed by acyl homoserine lactone synthase: WI26_22620.
L-Homoserine => O-Acetyl-L-homoserine. Acetyl-CoA + L-Homoserine <=> CoA + O-Acetyl-L-homoserine (R01776, EC 2.3.1.31). Catalysed by homoserine O-acetyltransferase/O-succinyltransferase: metX.
O-Acetyl-L-homoserine => L-Homocysteine. O-Acetyl-L-homoserine + Hydrogen sulfide <=> L-Homocysteine + Acetate (R01287, EC 2.5.1.49). Catalysed by O-acetylhomoserine (thiol)-lyase: WI26_17355.
O-Acetyl-L-homoserine => L-Homocysteine. O-Acetyl-L-homoserine + Thiosulfate + Thioredoxin + H+ <=> L-Homocysteine + Sulfite + Thioredoxin disulfide + Acetate (R02026). Catalysed by O-acetylhomoserine (thiol)-lyase: WI26_17355.
2-Oxobutanoate <=> (S)-2-Aminobutanoate. (S)-2-Aminobutanoate + 2-Oxoglutarate <=> 2-Oxobutanoate + L-Glutamate (R10991, EC 2.6.1.42). Catalysed by branched-chain amino acid aminotransferase: WI26_12720.
(S)-2-Aminobutanoate => gamma-L-Glutamyl-L-2-aminobutyrate. ATP + L-Glutamate + (S)-2-Aminobutanoate <=> ADP + Orthophosphate + gamma-L-Glutamyl-L-2-aminobutyrate (R10993, EC 6.3.2.2). Catalysed by glutamate---cysteine ligase: WI26_13825, WI26_15280.
gamma-L-Glutamyl-L-2-aminobutyrate => Ophthalmate. ATP + gamma-L-Glutamyl-L-2-aminobutyrate + Glycine <=> ADP + Orthophosphate + Ophthalmate (R10994, EC 6.3.2.3). Catalysed by glutathione synthase: WI26_13820.
O-Succinyl-L-homoserine => L-Homocysteine. O-Succinyl-L-homoserine + Hydrogen sulfide <=> L-Homocysteine + Succinate (R01288, EC 2.5.1.-). Catalysed by O-succinylhomoserine sulfhydrylase: WI26_18600.
L-Cysteine <=> Pyruvate. L-Cysteine + H2O <=> Hydrogen sulfide + Pyruvate + Ammonia (R00782, EC 4.4.1.13). Catalysed by cysteine-S-conjugate beta-lyase: WI26_08425, WI26_23545.
Mercaptopyruvate => Pyruvate. Mercaptopyruvate + Thioredoxin <=> Hydrogen sulfide + Pyruvate + Thioredoxin disulfide (R03105, EC 2.8.1.2). Catalysed by thiosulfate/3-mercaptopyruvate sulfurtransferase: WI26_18130.
L-Cysteate => HSO3- + Pyruvate. L-Cysteate + H2O <=> Pyruvate + HSO3- + Ammonia (R07634, EC 4.4.1.25). Catalysed by L-cysteate sulfo-lyase: WI26_24255.
L-Cysteine <=> D-Cysteine (R00903, EC 5.1.1.10). Catalysed by amino-acid racemase: WI26_10235.
L-Cystine => Thiocysteine. L-Cystine + H2O <=> Pyruvate + Ammonia + Thiocysteine (R02408, EC 4.4.1.13). Catalysed by cysteine-S-conjugate beta-lyase: WI26_08425, WI26_23545.
L-Serine => Dehydroalanine. L-Serine <=> Dehydroalanine + H2O (R00590, EC 4.3.1.17). Catalysed by L-serine dehydratase: WI26_00710, WI26_24730; L-serine/L-threonine ammonia-lyase: WI26_05755.
O-Phospho-L-serine <=> 3-Phosphonooxypyruvate. O-Phospho-L-serine + 2-Oxoglutarate <=> 3-Phosphonooxypyruvate + L-Glutamate (R04173, EC 2.6.1.52). Catalysed by phosphoserine aminotransferase: WI26_04705.
3-Phosphonooxypyruvate <=> 3-Phospho-D-glycerate. 3-Phospho-D-glycerate + NAD+ <=> 3-Phosphonooxypyruvate + NADH + H+ (R01513, EC 1.1.1.95). Catalysed by D-3-phosphoglycerate dehydrogenase / 2-oxoglutarate reductase: WI26_15180, WI26_21690.
1-Aminocyclopropane-1-carboxylate => 2-Oxobutanoate. 1-Aminocyclopropane-1-carboxylate + H2O <=> 2-Oxobutanoate + Ammonia (R00997, EC 3.5.99.7). Catalysed by 1-aminocyclopropane-1-carboxylate deaminase: WI26_16210.
O-Acetyl-L-serine => S-Sulfo-L-cysteine. O-Acetyl-L-serine + Thiosulfate <=> S-Sulfo-L-cysteine + Acetate (R03132, EC 2.5.1.144). Catalysed by S-sulfo-L-cysteine synthase (O-acetyl-L-serine-dependent): WI26_04770.
L-Methionine S-oxide => L-Methionine. L-Methionine + Thioredoxin disulfide + H2O <=> L-Methionine S-oxide + Thioredoxin (R02025, EC 1.8.4.14). Catalysed by L-methionine (R)-S-oxide reductase: WI26_05280.
(2R)-3-Sulfolactate <=> 3-Sulfopyruvate. (2R)-3-Sulfolactate + NAD+ <=> 3-Sulfopyruvate + NADH + H+ (R07136, EC 1.1.1.37). Catalysed by malate dehydrogenase: WI26_18400.
D-Cysteate + H2O <=> Pyruvate + HSO3- + Ammonia (R13759). Catalysed by L-cysteate sulfo-lyase: WI26_24255.

Name of this pathway: Cysteine and methionine metabolism - Burkholderia diffusa
KEGG pathway bdf00270
Class: Metabolism > Amino acid metabolism
